Pentose phosphate pathway in Halothermothrix orenii H 168

Genome GCF_000020485.1 (Clostridia); 6 of 8 orthologous groups present.

- Zwf, Glucose-6-phosphate dehydrogenase (COG0364; EC 1.1.1.49): HORE_RS08480 (WP_012636559.1, 498 aa)
  D-glucose 6-phosphate + NADP(+) = 6-phospho-D-glucono-1,5-lactone + NADPH + H(+)
- Pgl, 6-phosphogluconolactonase (COG0363; EC 3.1.1.31): HORE_RS11875 (WP_015924005.1, 241 aa)
  6-phospho-D-glucono-1,5-lactone + H2O = 6-phospho-D-gluconate + H(+)
- Rpe, Ribulose-5-phosphate 3-epimerase (COG0036; EC 5.1.3.1): HORE_RS05245 (WP_012635939.1, 217 aa)
  D-ribulose 5-phosphate = D-xylulose 5-phosphate
- RpiB, Ribose 5-phosphate isomerase B (COG0698; EC 5.3.1.6): HORE_RS01745 (WP_012635276.1, 158 aa), HORE_RS13215 (WP_015923512.1, 322 aa)
  aldehydo-D-ribose 5-phosphate = D-ribulose 5-phosphate
- TktA, Transketolase (COG0021; EC 2.2.1.1): HORE_RS01755 (WP_012635278.1, 661 aa), HORE_RS07505 (WP_041605974.1, 658 aa)
  D-sedoheptulose 7-phosphate + D-glyceraldehyde 3-phosphate = aldehydo-D-ribose 5-phosphate + D-xylulose 5-phosphate
- TalB, Transaldolase (COG0176; EC 2.2.1.2): HORE_RS01750 (WP_012635277.1, 216 aa), HORE_RS11295 (WP_015923895.1, 213 aa)
  D-sedoheptulose 7-phosphate + D-glyceraldehyde 3-phosphate = D-erythrose 4-phosphate + beta-D-fructose 6-phosphate
Not found in this genome: Gnd (COG0362), RpiA (COG0120)
